Upstream protein: CTNNA1
Organism: Homo sapiens
Modification: phosphorylation
Evidence: text mining, prediction, high-throughput screens or automatic expansion of pathway diagrams; not curated as such by hand; the effect may be indirect
Protein name: Catenin alpha-1

Proteins and sites reported downstream:
YAP1: Ser127 [Sparser; PMID 23949920]